Cobalamin transport and metabolism - Streptomyces albidoflavus
KEGG pathway salb04980
Organism: Streptomyces albidoflavus (Prokaryotes > Bacteria > Actinomycetota > Streptomyces)
The steps and any description are KEGG's general ones. This genome's genes are matched to them by orthology.
Class: Organismal Systems > Digestive system

[Interactions and regulation (reference wiring, genes placed by orthology)]
- XNR_1453 [MMAB] activates Cob(II)alamin by binding.
- Cobamide coenzyme activates XNR_4665 [MUT]/XNR_4666 [MUT].
- Cobamide coenzyme binds XNR_1437 [MMAA]/XNR_4664 [MMAA].
- XNR_1437 [MMAA]/XNR_4664 [MMAA] binds XNR_4665 [MUT]/XNR_4666 [MUT].

[Genes]
- XNR_1453: Cob(I)alamin adenosyltransferase PduO [K00798; EC 2.5.1.17]
- XNR_1437: Transport system kinase [K07588; EC 3.6.5.-]
- XNR_4664: Arginine/ornithine transport system ATPase [K07588; EC 3.6.5.-]
- XNR_4665: Methylmalonyl-CoA mutase large subunit [K01847; EC 5.4.99.2]
- XNR_4666: Methylmalonyl-CoA small subunit [K01847; EC 5.4.99.2]
- XNR_5171: Methionine synthase [K00548; EC 2.1.1.13]
